# Protein homeostasis > ubiquitin-proteasome system > membrane-associated protein degradation > lipid droplet-associated protein degradation (LDAD) > substrate-to-CDC48 bridging factor (PUX10)

Organism: Zea mays
Source: MapMan bin assignment (PLAZA 5.0)

Genes assigned to this bin (1):
- LOC100282935 (fas-associated factor 1-like protein)

Identifier: 19.2.4.4.1
Parent bin: Protein homeostasis > ubiquitin-proteasome system > membrane-associated protein degradation > lipid droplet-associated protein degradation (LDAD)
